Organism: Hordeum vulgare

Inferred computationally, by protein orthology, from the curated rice pathway; names of forms and residue numbers follow that pathway's proteins.

Steps:

(1) Transcription of OsETR2
Outputs: LOC123431441
Location: nucleoplasm

Members (1): LOC123431441

Name of the pathway: Ethylene mediated signaling
Plant Reactome R-HVU-5225756; GO: ethylene-activated signaling pathway (GO:0009873)

Parent pathway: Ethylene biosynthesis and signaling